1,6-anhydro-N-acetylmuramate degradation in Kribbella pratensis

Class: Amino-sugar metabolism. Proteins placed by automatic annotation (unreviewed entries).

Member: anhydro-N-acetylmuramic acid kinase (EC 2.7.1.170). Genes: anmK (EV653_7539, A0A4R8BT20)
  1,6-anhydro-N-acetyl-beta-muramate + ATP + H2O = N-acetyl-D-muramate 6-phosphate + ADP + H(+) [RHEA:24952]
